Malonyl-CoA biosynthesis in Thermovibrio ammonificans HB-1

Class: Lipid metabolism. Proteins placed by automatic annotation (unreviewed entries).

Sub-pathway: malonyl-CoA from acetyl-CoA
Step 1 of 1: acetyl-CoA carboxytransferase (EC 2.1.3.15). Genes: accD (Theam_0308, E8T4E6), accA (Theam_1503, E8T4K6)
  N(6)-carboxybiotinyl-L-lysyl-[protein] + acetyl-CoA = N(6)-biotinyl-L-lysyl-[protein] + malonyl-CoA [RHEA:54728]
